N-methylanthraniloyl-β-D-glucopyranose biosynthesis

Organism: Zea mays CML322
Source: MaizeGDB_E2P2_CML322 E2P2 pathway table (computationally predicted pathway/genome database)

Identifier: PWY-7463
Synonyms: N-methylanthraniloyl-β-D-glucopyranose biosynthesis
Pathway class: Phytoalexin Biosynthesis
Linked pathways: anthraniloyl-O-glucopyranose -> des-methyl avenacin A-1 biosynthesis; N-methylanthraniloyl-β-D-glucopyranose -> avenacin A-1 biosynthesis
Expected taxonomic range: Avena
Expected taxonomic range: Avena
References: PMID 16995908, 22639586, 21876149, 21443624, 20835386, 10536024, 15148404, 20040536, 23532069, 23258535

Summary (from the reference record of this pathway):
Avenacins are triterpene glucosides which act as phytoalexins and allelopathic agents conferring resistance against soil-borne pathogens and influencing the development of close neighbors [PMID 10536024, 16995908]. The occurrence of the phytoalexic avenacins appears to be restricted to the genus Avena which is an expression of a highly specialized defense biochemistry. In general, triterpenes are valued compounds with a wide range of commercial applications and because of that in the focus of metabolic engineering. One of the major goals is to re-introduce lost traits of resistance into cultivated crops [PMID 22639586]. As a general rule genes in plant biochemical pathways, unlike bacterial biochemical pathways, have been regarded as unlinked. However, the avenacin biosynthesis appears to be carried out by an avenacin biosynthetic gene cluster which implies a high degree of coordination regarding avenacin synthesis, transport and sequestration, all of which must be precisely orchestrated in time and space between different cell organelles and compartments [PMID 21876149, 15148404, 21443624, 20040536]. The formation of N-methylanthraniloyl-β-D-glucopyranose (this pathway) as acyl-donor is critical for the biosynthesis of avenacin A-1 (see avenacin A-1 biosynthesis). It has been demonstrated that the C-21 acylation of the avenacin skeleton is pivotal for the biological activity of this antimicrobial agent [PMID 20835386]. The N-methylation of anthranilate is the first step in the pathway. This reaction is catalyzed by the anthranilate N-methyltransferase (MT1) which is encoded by SAD9, a component of the avenacin biosynthetic gene cluster promoting avenacin A-1 biosynthesis [PMID 23532069]. The MT1 protein demonstrated strict affinity towards anthranilate and did not N-methylate any other anthranilate derivatives. Mutants of SAD9, i.e. sad9 were unable to produce N-methylanthranilate as shown by the purple fluorescence indicative for unmethylated anthranilate which accumulates in sad9 mutants. Co-expression of three SAD gens, i.e. SAD9 (anthranilate N-methyltransferase), SAD10 (N-methylanthranilate glucosyltransferase) and SAD7 (des-acyl avenacin A acyltransferase) demonstrated that those SAD genes are involved in consecutive steps of the acylation of avenacin and that a loss of any of them resulted in enhanced disease susceptibility of the respective mutant [PMID 23532069]. The subsequent glucosylation of N-methylanthranilate is catalyzed by two glucosyltransferases, SAD10 (UGT74H5) and UGT74H6. SAD10 appears to be included in the avenacin biosynthetic gene cluster but UGT74H6, although catalyzing the same reaction, albeit with lower efficiency, may have other or additional biochemical functions in Avena [PMID 23258535].

Steps:
1. S-adenosyl-L-methionine + anthranilate => H+ + S-adenosyl-L-homocysteine + N-methylanthranilate (EC 2.1.1.111; ANTHRANILATE-N-METHYLTRANSFERASE-RXN)
   enzyme: anthranilate N-methyltransferase, encoded by Zm00025ab031740
2. UDP-α-D-glucose + N-methylanthranilate => N-methylanthraniloyl-β-D-glucopyranose + UDP (EC 2.4.1.-; RXN-15371)
   no enzyme is linked to this step in the database

Genes (1): Zm00025ab031740
